MapMan bin: Chromatin organisation > nucleosome remodeling > other chromatin remodeling activities > Rad5/16-like group > chromatin remodeling factor (Ris1)
Species: Utricularia gibba
Database: MapMan bin assignment (PLAZA 5.0)
Identifier: 12.4.8.3.3
Parent bin: Chromatin organisation > nucleosome remodeling > other chromatin remodeling activities > Rad5/16-like group

Genes assigned to this bin (2):
- unitig_21.g20223
- unitig_699.g19014
